# Coenzyme metabolism > pyridoxalphosphate biosynthesis > pyridoxal 5'-phosphate synthase complex

Organism: Eucalyptus grandis
Source: MapMan bin assignment (PLAZA 5.0)

Coenzyme metabolism > pyridoxalphosphate biosynthesis > pyridoxal 5'-phosphate synthase complex > synthase component (3):
- LOC104426376 (pyridoxal 5'-phosphate synthase subunit PDX1.3)
- LOC104432645 (pyridoxal 5'-phosphate synthase subunit PDX1.3)
- LOC104449871 (pyridoxal 5'-phosphate synthase-like subunit PDX1.2)

Coenzyme metabolism > pyridoxalphosphate biosynthesis > pyridoxal 5'-phosphate synthase complex > glutaminase component (1):
- LOC104432864 (probable pyridoxal 5'-phosphate synthase subunit PDX2)

Identifier: 7.7.1
Parent bin: Coenzyme metabolism > pyridoxalphosphate biosynthesis
Child terms with annotated genes: Coenzyme metabolism > pyridoxalphosphate biosynthesis > pyridoxal 5'-phosphate synthase complex > synthase component (3); Coenzyme metabolism > pyridoxalphosphate biosynthesis > pyridoxal 5'-phosphate synthase complex > glutaminase component (1)
